A KEGG organism pathway
Organism: Alcanivorax borkumensis (Prokaryotes > Bacteria > other Gammaproteobacteria > Alcanivorax)
The steps and any description are KEGG's general ones. This genome's genes are matched to them by orthology.

Reaction sequence 1 (genes listed for only part of it):
Step 1: Triacylglycerol => 1,2-Diacyl-sn-glycerol. Triacylglycerol + H2O <=> 1,2-Diacyl-sn-glycerol + Fatty acid (R02250, EC 3.1.1.3). Catalysed by triacylglycerol lipase: lip (ABO_1975); TAG lipase / steryl ester hydrolase / phospholipase A2 / LPA acyltransferase: ABO_1581.
Step 2: 1,2-Diacyl-sn-glycerol => 1-Acylglycerol. 1,2-Diacyl-sn-glycerol + H2O <=> 1-Acylglycerol + Fatty acid (R02687, EC 3.1.1.3). Catalysed by triacylglycerol lipase: lip; TAG lipase / steryl ester hydrolase / phospholipase A2 / LPA acyltransferase: ABO_1581.
Step 3: 1-Acylglycerol => Glycerol. Reaction R01351. No gene is listed for this step.

Further reactions:
- sn-Glycerol 3-phosphate => 1-Acyl-sn-glycerol 3-phosphate. sn-Glycerol 3-phosphate + Acyl-CoA <=> 1-Acyl-sn-glycerol 3-phosphate + CoA (R00851, EC 2.3.1.15). Catalysed by glycerol-3-phosphate O-acyltransferase: plsB (ABO_1132).
- 1-Acyl-sn-glycerol 3-phosphate => Phosphatidate. Phosphatidate + CoA <=> 1-Acyl-sn-glycerol 3-phosphate + Acyl-CoA (R02241, EC 2.3.1.51). Catalysed by 1-acyl-sn-glycerol-3-phosphate acyltransferase: plsC (ABO_0006), plsC1 (ABO_1917); TAG lipase / steryl ester hydrolase / phospholipase A2 / LPA acyltransferase: ABO_1581.
- 1,2-Diacyl-sn-glycerol => Triacylglycerol. Triacylglycerol + CoA <=> 1,2-Diacyl-sn-glycerol + Acyl-CoA (R02251, EC 2.3.1.20). Catalysed by wax synthase / diacylglycerol O-acyltransferase: atfA2 (ABO_1804), atfA1 (ABO_2742).
- Glycerol => sn-Glycerol 3-phosphate. ATP + Glycerol <=> ADP + sn-Glycerol 3-phosphate (R00847, EC 2.7.1.30). Catalysed by glycerol kinase: glpK (ABO_0714).
- Acyl phosphate + sn-Glycerol 3-phosphate => 1-Acyl-sn-glycerol 3-phosphate. Acyl phosphate + sn-Glycerol 3-phosphate <=> 1-Acyl-sn-glycerol 3-phosphate + Orthophosphate (R12241, EC 2.3.1.275). Catalysed by acyl phosphate:glycerol-3-phosphate acyltransferase: ABO_2058.
- D-Glyceraldehyde <=> D-Glycerate. D-Glyceraldehyde + NAD+ + H2O <=> D-Glycerate + NADH + H+ (R01752, EC 1.2.1.3). Catalysed by aldehyde dehydrogenase (NAD+): aldh1 (ABO_0962), alkH (ABO_2709).
- Glycerol <=> D-Glyceraldehyde. Glycerol + NADP+ <=> D-Glyceraldehyde + NADPH + H+ (R01041, EC 1.1.1.2). Catalysed by alcohol dehydrogenase (NADP+): AKR1A1 (ABO_2414).
- Acyl-[acyl-carrier protein] => Acyl phosphate. Acyl-[acyl-carrier protein] + Orthophosphate <=> Acyl phosphate + Acyl-carrier protein (R12240, EC 2.3.1.274). Catalysed by phosphate acyltransferase: plsX (ABO_1067).

Compounds on the reference map, across all species:
UDP-glucose; Acyl-CoA; sn-Glycerol 3-phosphate; D-Glucose 1-phosphate; Glycerone phosphate; Glycerol; Fatty acid; Acyl-[acyl-carrier protein]; Glycerone; 3-Phospho-D-glycerate; D-Glycerate; Phosphatidate; Triacylglycerol; D-Glyceraldehyde; 2-Phospho-D-glycerate; 1,2-Diacyl-sn-glycerol; 1-Acyl-sn-glycerol 3-phosphate; 3-Hydroxypropanal; 1-Acylglycerol; Acyl phosphate; Propane-1,3-diol; 1,2-Diacyl-3-beta-D-galactosyl-sn-glycerol; 3-D-Glucosyl-1,2-diacylglycerol; 2-Acyl-3-O-(beta-D-galactosyl)-sn-glycerol; 1,2-Diacyl-3-[3-(alpha-D-N-acetylneuraminyl)-beta-D-galactosyl]-sn-glycerol; 3-beta-D-Galactosyl-sn-glycerol; Digalactosyl-diacylglycerol; Acyl1-monogalactosyl-diacylglycerol; Diglucosyldiacylglycerol; Glycerophosphoglycoglycerolipid; Lipoteichoic acid; 1,2-Diacyl-3-alpha-D-glucosyl-sn-glycerol; alpha-Kojibiosyldiacylglycerol; UDP-6-sulfoquinovose; Sulfoquinovosyldiacylglycerol; Glycerophosphoglycoglycerolipid; Lipoteichoic acid; 1,2-Diacyl-3-O-[beta-D-galactosyl-(1->6)-beta-D-galactosyl]-sn-glycerol

The pathway described above: Glycerolipid metabolism - Alcanivorax borkumensis
KEGG pathway abo00561
Class: Metabolism > Lipid metabolism

Related pathways:
- Glycolysis / Gluconeogenesis; Fatty acid degradation; Glycerophospholipid metabolism
